Subunit: HYCC1
Organism: Homo sapiens

Predicted complexes listed under this subunit:
- SLC12A8, P2RY8, HYCC1 [hu.MAP3]
- SLC12A8, ATP1A2, P2RY8, HYCC1 [hu.MAP3]
- ATP1A2, ARHGEF16, P2RY8, HYCC1 [hu.MAP2]
- GFAP, DES, P2RY8, SPATA22, GPR119, HYCC1 [hu.MAP2]